Set: KEGG_RIO_KINASE_1
Species: Populus trichocarpa
Database: PlantGSEA
Description: RIO kinase 1

Genes (1):
Potri.015G096100
